Organism: Setaria viridis
Source: MapMan bin assignment (PLAZA 5.0)

Genes assigned to this bin (1):
- LOC117839199 (histone-binding protein MSI1)

MapMan bin: Chromatin organisation > post-translational histone modification > histone lysine methylation > class-I histone methyltransferase activities > PRC2 histone methylation complex > VRN/FIS/EMF core subcomplexes > component MSI1
Identifier: 12.3.3.2.1.1.1
Parent bin: Chromatin organisation > post-translational histone modification > histone lysine methylation > class-I histone methyltransferase activities > PRC2 histone methylation complex > VRN/FIS/EMF core subcomplexes
